A KEGG organism pathway
Organism: Mammaliicoccus sciuri (Prokaryotes > Bacteria > Bacilli > Mammaliicoccus)
Derived from the reference map by orthology, which does not show that the pathway is active here.

Reaction sequence 1 (genes listed for only part of it):
Step 1: L-Aspartate => 4-Phospho-L-aspartate. ATP + L-Aspartate <=> ADP + 4-Phospho-L-aspartate (R00480, EC 2.7.2.4). Catalysed by aspartate kinase: CEP64_06340, CEP64_06730.
Step 2: 4-Phospho-L-aspartate => L-Aspartate 4-semialdehyde. L-Aspartate 4-semialdehyde + Orthophosphate + NADP+ <=> 4-Phospho-L-aspartate + NADPH + H+ (R02291, EC 1.2.1.11). Catalysed by aspartate-semialdehyde dehydrogenase: CEP64_06335.
Step 3: L-Aspartate 4-semialdehyde => (2S,4S)-4-Hydroxy-2,3,4,5-tetrahydrodipicolinate. L-Aspartate 4-semialdehyde + Pyruvate <=> (2S,4S)-4-Hydroxy-2,3,4,5-tetrahydrodipicolinate + H2O (R10147, EC 4.3.3.7). Catalysed by 4-hydroxy-tetrahydrodipicolinate synthase: CEP64_06330, dapA (CEP64_13290).
Step 4: (2S,4S)-4-Hydroxy-2,3,4,5-tetrahydrodipicolinate => 2,3,4,5-Tetrahydrodipicolinate. 2,3,4,5-Tetrahydrodipicolinate + NAD+ + H2O <=> (2S,4S)-4-Hydroxy-2,3,4,5-tetrahydrodipicolinate + NADH + H+ (R04198, EC 1.17.1.8). Catalysed by 4-hydroxy-tetrahydrodipicolinate reductase: CEP64_06325. Alternatively: 2,3,4,5-Tetrahydrodipicolinate + NADP+ + H2O <=> (2S,4S)-4-Hydroxy-2,3,4,5-tetrahydrodipicolinate + NADPH + H+ (R04199, EC 1.17.1.8). Catalysed by 4-hydroxy-tetrahydrodipicolinate reductase: CEP64_06325.
Step 5: 2,3,4,5-Tetrahydrodipicolinate => N-Acetyl-L-2-amino-6-oxopimelate. 2,3,4,5-Tetrahydrodipicolinate + Acetyl-CoA + H2O <=> N-Acetyl-L-2-amino-6-oxopimelate + CoA (R04364, EC 2.3.1.89). Catalysed by tetrahydrodipicolinate N-acetyltransferase: dapD (CEP64_06320).
Step 6: N-Acetyl-L-2-amino-6-oxopimelate => N6-Acetyl-LL-2,6-diaminoheptanedioate. N6-Acetyl-LL-2,6-diaminoheptanedioate + 2-Oxoglutarate <=> N-Acetyl-L-2-amino-6-oxopimelate + L-Glutamate (R04467, EC 2.6.1.-). Catalysed by aminotransferase: CEP64_08445.
Step 7: N6-Acetyl-LL-2,6-diaminoheptanedioate <=> LL-2,6-Diaminoheptanedioate. Reaction R02733. No gene is listed for this step.
Step 8: LL-2,6-Diaminoheptanedioate <=> meso-2,6-Diaminoheptanedioate. Reaction R02735. No gene is listed for this step.
Step 9: meso-2,6-Diaminoheptanedioate => L-Lysine. meso-2,6-Diaminoheptanedioate <=> L-Lysine + CO2 (R00451, EC 4.1.1.20). Catalysed by diaminopimelate decarboxylase: lysA (CEP64_06305).

Further reactions:
* N-Succinyl-LL-2,6-diaminoheptanedioate => LL-2,6-Diaminoheptanedioate. N-Succinyl-LL-2,6-diaminoheptanedioate + H2O <=> Succinate + LL-2,6-Diaminoheptanedioate (R02734, EC 3.5.1.18). Catalysed by succinyl-diaminopimelate desuccinylase: CEP64_04490, CEP64_13315.
* meso-2,6-Diaminoheptanedioate => UDP-N-acetylmuramoyl-L-alanyl-gamma-D-glutamyl-meso-2,6-diaminopimelate. ATP + UDP-N-acetylmuramoyl-L-alanyl-D-glutamate + meso-2,6-Diaminoheptanedioate <=> ADP + Orthophosphate + UDP-N-acetylmuramoyl-L-alanyl-gamma-D-glutamyl-meso-2,6-diaminopimelate (R02788, EC 6.3.2.13). Catalysed by UDP-N-acetylmuramoyl-L-alanyl-D-glutamate--2,6-diaminopimelate ligase: CEP64_12860.
* UDP-N-acetylmuramoyl-L-alanyl-gamma-D-glutamyl-meso-2,6-diaminopimelate => UDP-N-acetylmuramoyl-L-alanyl-D-glutamyl-6-carboxy-L-lysyl-D-alanyl-D-alanine. ATP + UDP-N-acetylmuramoyl-L-alanyl-gamma-D-glutamyl-meso-2,6-diaminopimelate + D-Alanyl-D-alanine <=> ADP + Orthophosphate + UDP-N-acetylmuramoyl-L-alanyl-D-glutamyl-6-carboxy-L-lysyl-D-alanyl-D-alanine (R04617, EC 6.3.2.10). Catalysed by UDP-N-acetylmuramoyl-tripeptide--D-alanyl-D-alanine ligase: CEP64_02955.
* L-Homoserine <=> L-Aspartate 4-semialdehyde. L-Homoserine + NAD+ <=> L-Aspartate 4-semialdehyde + NADH + H+ (R01773, EC 1.1.1.3). Catalysed by homoserine dehydrogenase: CEP64_06725.
* L-Homoserine <=> L-Aspartate 4-semialdehyde. L-Homoserine + NADP+ <=> L-Aspartate 4-semialdehyde + NADPH + H+ (R01775, EC 1.1.1.3). Catalysed by homoserine dehydrogenase: CEP64_06725.

This pathway is Lysine biosynthesis - Mammaliicoccus sciuri.
KEGG pathway sscu00300
Class: Metabolism > Amino acid metabolism
